Coenzyme metabolism > molybdenum cofactor biosynthesis > precursor Z biosynthesis
Physcomitrium patens, MapMan bin assignment (MapMan store resource 542)

Identifier: 7.1.1
Parent bin: Coenzyme metabolism > molybdenum cofactor biosynthesis
Child terms with annotated genes: Coenzyme metabolism > molybdenum cofactor biosynthesis > precursor Z biosynthesis > cyclic pyranopterin monophosphate synthase (CNX2) (2); Coenzyme metabolism > molybdenum cofactor biosynthesis > precursor Z biosynthesis > accessory protein (CNX3) (1)

Coenzyme metabolism > molybdenum cofactor biosynthesis > precursor Z biosynthesis > cyclic pyranopterin monophosphate synthase (CNX2) (2):
pp3c5_22480v3.1, pp3c6_6420v3.1

Coenzyme metabolism > molybdenum cofactor biosynthesis > precursor Z biosynthesis > accessory protein (CNX3) (1):
pp3c20_11370v3.1
